Organism: [Bacillus] enclensis. Proteins placed by automatic annotation (unreviewed entries).

Member: glucose-1-phosphate adenylyltransferase (EC 2.7.7.27). Genes: glgC (GA0061094_1588, A0A0V8HNX9)
  alpha-D-glucose 1-phosphate + ATP + H(+) = ADP-alpha-D-glucose + diphosphate [RHEA:12120]
Member: starch synthase (EC 2.4.1.21). Genes: glgA (GA0061094_1586, A0A0V8HPM6)
  [(1->4)-alpha-D-glucosyl](n) + ADP-alpha-D-glucose = [(1->4)-alpha-D-glucosyl](n+1) + ADP + H(+) [RHEA:18189]
Other members. Genes: glgB (GA0061094_1589, A0A0V8HNC2)

Pathway: glycogen biosynthesis (glycan biosynthesis) in [Bacillus] enclensis.
